Organism: Azotobacter vinelandii DJ. Proteins placed by automatic annotation (unreviewed entries).

Other members. Genes: nasH (Avin_23340, C1DHC7)

Pathway: siroheme biosynthesis (porphyrin-containing compound metabolism) in Azotobacter vinelandii DJ.
